A KEGG organism pathway
Organism: Macrococcus armenti (Prokaryotes > Bacteria > Bacilli > Macrococcus)
Derived from the reference map by orthology, which does not show that the pathway is active here.

## Genes
  secDF (LAU42_06865): protein translocase subunit SecDF [K12257]
  secE (LAU42_11175): preprotein translocase subunit SecE [K03073]
  secG (LAU42_03080): preprotein translocase subunit SecG [K03075]
  secY (LAU42_01160): preprotein translocase subunit SecY [K03076]
  yajC (LAU42_06870): preprotein translocase subunit YajC [K03210]
  yidC (LAU42_09895): membrane protein insertase YidC [K03217]
  yidC (LAU42_10415): membrane protein insertase YidC [K03217]
  secA (LAU42_02945): preprotein translocase subunit SecA [K03070; EC 7.4.2.8]
  ftsY (LAU42_04750): signal recognition particle-docking protein FtsY [K03110]
  ffh (LAU42_04760): signal recognition particle protein [K03106; EC 3.6.5.4]
  LAU42_10245: twin-arginine translocase TatA/TatE family subunit [K03116]
  tatC (LAU42_10240): twin-arginine translocase subunit TatC [K03118]

This pathway is Bacterial secretion system - Macrococcus armenti.
KEGG pathway mary03070
Class: Environmental Information Processing > Membrane transport
